Organism: Marchantia polymorpha
Source: MapMan bin assignment (MapMan store resource 538)

Synthetase (1):
mapoly0002s0095

Bifunctional synthetase and hydrolase (1):
mapoly0053s0013

Hydrolase (1):
mapoly0053s0023

MapMan bin: Multi-process regulation > ppGpp (hyperphosphorylated guanylate) signalling
Identifier: 27.13
Parent bin: Multi-process regulation
Child terms with annotated genes: Multi-process regulation > ppGpp (hyperphosphorylated guanylate) signalling > ppGpp synthetase (CRSH) (1); Multi-process regulation > ppGpp (hyperphosphorylated guanylate) signalling > bifunctional ppGpp synthetase and hydrolase (RSH) (1); Multi-process regulation > ppGpp (hyperphosphorylated guanylate) signalling > ppGpp hydrolase (RSH1) (1)
